Polypeptide chain elongation in Elsinoe batatas

Class: Protein biosynthesis. Proteins placed by automatic annotation (unreviewed entries).

Member. Genes: KVT40_005847 (A0A8K0L0M2)
  ATP + H2O = ADP + phosphate + H(+) [RHEA:13065]
Other members. Genes: MEF1 (KVT40_007009, A0A8K0PFH1)
